# Inositol phosphate metabolism - Plesiomonas shigelloides
KEGG pathway pshi00562
Organism: Plesiomonas shigelloides (Prokaryotes > Bacteria > Enterobacteria > Plesiomonas)
Genes are placed on KEGG's reference pathway by orthology. The organism may not use every step.
Only part of this genome's gene assignments is listed here.
Class: Metabolism > Carbohydrate metabolism

[Reactions]
1D-myo-Inositol 3-phosphate => myo-Inositol. 1D-myo-Inositol 3-phosphate + H2O <=> myo-Inositol + Orthophosphate (R01187, EC 3.1.3.25). Catalysed by myo-inositol-1(or 4)-monophosphatase: suhB (SAMEA2665130_0561).
Inositol 1-phosphate => myo-Inositol. Inositol 1-phosphate + H2O <=> myo-Inositol + Orthophosphate (R01185, EC 3.1.3.25). Catalysed by myo-inositol-1(or 4)-monophosphatase: suhB.
myo-Inositol <=> 2,4,6/3,5-Pentahydroxycyclohexanone. myo-Inositol + NAD+ <=> 2,4,6/3,5-Pentahydroxycyclohexanone + NADH + H+ (R01183, EC 1.1.1.18). Catalysed by myo-inositol 2-dehydrogenase / D-chiro-inositol 1-dehydrogenase: idhA (SAMEA2665130_0885).
2,4,6/3,5-Pentahydroxycyclohexanone <=> 3D-3,5/4-Trihydroxycyclohexane-1,2-dione. 2,4,6/3,5-Pentahydroxycyclohexanone <=> 3D-3,5/4-Trihydroxycyclohexane-1,2-dione + H2O (R02782, EC 4.2.1.44). Catalysed by inosose dehydratase: iolE (SAMEA2665130_0891).
3D-3,5/4-Trihydroxycyclohexane-1,2-dione => 5-Deoxy-D-glucuronate. 3D-3,5/4-Trihydroxycyclohexane-1,2-dione + H2O <=> 5-Deoxy-D-glucuronate (R08603, EC 3.7.1.22). Catalysed by 3D-(3,5/4)-trihydroxycyclohexane-1,2-dione acylhydrolase (decyclizing): iolD (SAMEA2665130_0884).
5-Deoxy-D-glucuronate <=> 2-Deoxy-5-keto-D-gluconic acid (R08503, EC 5.3.1.30). Catalysed by 5-deoxy-glucuronate isomerase: iolB (SAMEA2665130_0892).
2-Deoxy-5-keto-D-gluconic acid => 2-Deoxy-5-keto-D-gluconic acid 6-phosphate. 2-Deoxy-5-keto-D-gluconic acid + ATP <=> 2-Deoxy-5-keto-D-gluconic acid 6-phosphate + ADP (R05661, EC 2.7.1.92). Catalysed by 5-dehydro-2-deoxygluconokinase: iolC (SAMEA2665130_0890).
3-Oxopropanoate => Acetyl-CoA. 3-Oxopropanoate + CoA + NAD+ <=> Acetyl-CoA + CO2 + NADH + H+ (R00705, EC 1.2.1.18, 1.2.1.27). Catalysed by malonate-semialdehyde dehydrogenase (acetylating) / methylmalonate-semialdehyde dehydrogenase: mmsA (SAMEA2665130_0882).
3-Oxopropanoate => Acetyl-CoA. 3-Oxopropanoate + CoA + NADP+ <=> Acetyl-CoA + CO2 + NADPH + H+ (R00706, EC 1.2.1.18). Catalysed by malonate-semialdehyde dehydrogenase (acetylating) / methylmalonate-semialdehyde dehydrogenase: mmsA.
Glycerone phosphate => D-Glyceraldehyde 3-phosphate. D-Glyceraldehyde 3-phosphate <=> Glycerone phosphate (R01015, EC 5.3.1.1). Catalysed by triosephosphate isomerase (TIM): tpiA (SAMEA2665130_2865).
myo-Inositol 4-phosphate => myo-Inositol. myo-Inositol 4-phosphate + H2O <=> myo-Inositol + Orthophosphate (R01186, EC 3.1.3.25). Catalysed by myo-inositol-1(or 4)-monophosphatase: suhB.
Phytic acid => Inositol 1,2,3,5,6-pentakisphosphate. Phytic acid + H2O <=> Inositol 1,2,3,5,6-pentakisphosphate + Orthophosphate (R03372, EC 3.1.3.26). Catalysed by 4-phytase / acid phosphatase: appA_4 (SAMEA2665130_1541).
1D-chiro-Inositol <=> 1-Keto-D-chiro-inositol. 1D-chiro-Inositol + NAD+ <=> 1-Keto-D-chiro-inositol + NADH + H+ (R09951, EC 1.1.1.369). Catalysed by myo-inositol 2-dehydrogenase / D-chiro-inositol 1-dehydrogenase: idhA.
